# Protein biosynthesis > mRNA quality control > Exon Junction complex (EJC) > peripheral components > component PYM

Organism: Lolium perenne
Source: MapMan bin assignment (PLAZA 5.0)

Genes assigned to this bin (1):
- V3.Lp_chr4_0G22818

Identifier: 17.3.1.2.3
Parent bin: Protein biosynthesis > mRNA quality control > Exon Junction complex (EJC) > peripheral components
